Organism: Shewanella hanedai. Proteins placed by automatic annotation (unreviewed entries).

Sub-pathway: N-formimidoyl-L-glutamate from L-histidine
Step 1 of 3: histidine ammonia-lyase (EC 4.3.1.3). Genes: hutH (FN961_13900, A0A553JMR9)
  L-histidine = trans-urocanate + NH4(+) [RHEA:21232]
Step 2 of 3: urocanate hydratase (EC 4.2.1.49). Genes: hutU (FN961_13905, A0A553JMS9)
  4-imidazolone-5-propanoate = trans-urocanate + H2O [RHEA:13101]
Step 3 of 3: imidazolonepropionase (EC 3.5.2.7). Genes: hutI (FN961_13915, A0A553JMY0)
  4-imidazolone-5-propanoate + H2O = N-formimidoyl-L-glutamate [RHEA:23660]

Pathway: L-histidine degradation into L-glutamate (amino-acid degradation) in Shewanella hanedai.
